Organism: Aspergillus piperis CBS 112811. Proteins placed by automatic annotation (unreviewed entries).

Sub-pathway: succinate from succinyl-CoA (ligase route)
Step 1 of 1: succinate--CoA ligase (ADP-forming) (EC 6.2.1.5). Genes: BO85DRAFT_442719 (A0A8G1VJM6), BO85DRAFT_450266 (A0A8G1VNM9)
  succinate + ATP + CoA = succinyl-CoA + ADP + phosphate [RHEA:17661]

Sub-pathway: fumarate from succinate (eukaryal route)
Step 1 of 1: succinate dehydrogenase (EC 1.3.5.1). Genes: BO85DRAFT_524615 (A0A8G1QQ67), BO85DRAFT_450778 (A0A8G1QYN0), BO85DRAFT_475794 (A0A8G1R9K6)
  a quinone + succinate = fumarate + a quinol [RHEA:40523]

Pathway: tricarboxylic acid cycle (carbohydrate metabolism) in Aspergillus piperis CBS 112811.
